# Chromatin organisation > nucleosome remodeling > SWI/SNF chromatin remodeling complexes > plant-specific components > component DSSP-related

Organism: Oryza sativa ssp. japonica
Source: MapMan bin assignment (PLAZA 5.0)

Genes assigned to this bin (3):
- LOC4332044 (uncharacterized LOC4332044)
- LOC4334159 (uncharacterized LOC4334159)
- LOC4348293 (uncharacterized LOC4348293)

Identifier: 12.4.1.3.3
Parent bin: Chromatin organisation > nucleosome remodeling > SWI/SNF chromatin remodeling complexes > plant-specific components
